L-phenylalanine degradation in Acidipila rosea

Class: Amino-acid degradation. Proteins placed by automatic annotation (unreviewed entries).

Sub-pathway: acetoacetate and fumarate from L-phenylalanine
Step 4 of 6: homogentisate 1,2-dioxygenase (EC 1.13.11.5). Genes: hmgA (C7378_3400, A0A4R1L0A1)
  homogentisate + O2 = 4-maleylacetoacetate + H(+) [RHEA:15449]

Not placed at a step:
Other members. Genes: C7378_3401 (A0A4R1KXY8)
